Organism: Canis lupus familiaris

Receptors in cell-cell communication lists:
- PROKR1: listed by ConnectomeDB2025; inferred from the human pair; PMID 12054613, 15772293
- PROKR2: listed by ConnectomeDB2025; inferred from the human pair; PMID 12024206, 12054613, 15772293

Ligand: PROK2